Trehalose biosynthesis in Natronorubrum daqingense

Class: Glycan biosynthesis. Proteins placed by automatic annotation (unreviewed entries).

Member: trehalose-phosphatase (EC 3.1.3.12). Genes: SAMN05421809_3335 (A0A1N7FLF2)
  alpha,alpha-trehalose 6-phosphate + H2O = alpha,alpha-trehalose + phosphate [RHEA:23420]
